Carubv10013546m.g targets
Capsella rubella, PlantRegMap

Method: promoter scan with the factor's binding motif, no further support

Genes with the motif in their promoter (225):
Carubv10005366m.g Carubv10023730m.g Carubv10002191m.g Carubv10013783m.g Carubv10017173m.g Carubv10006947m.g Carubv10001909m.g Carubv10006943m.g Carubv10006583m.g Carubv10001427m.g Carubv10015951m.g Carubv10021100m.g Carubv10004985m.g Carubv10007163m.g Carubv10005902m.g Carubv10023882m.g Carubv10028066m.g Carubv10021726m.g Carubv10026062m.g Carubv10025083m.g Carubv10011836m.g Carubv10010989m.g Carubv10016812m.g Carubv10023044m.g Carubv10027484m.g
Carubv10021600m.g Carubv10022398m.g Carubv10025371m.g Carubv10016480m.g Carubv10011436m.g Carubv10003674m.g Carubv10011520m.g Carubv10021288m.g Carubv10019730m.g Carubv10012227m.g Carubv10019563m.g Carubv10008187m.g Carubv10009726m.g Carubv10025979m.g Carubv10008867m.g Carubv10014812m.g Carubv10016179m.g Carubv10003178m.g Carubv10007889m.g Carubv10028031m.g Carubv10011994m.g Carubv10026271m.g Carubv10012245m.g Carubv10023369m.g Carubv10014468m.g
Carubv10006368m.g Carubv10025716m.g Carubv10021938m.g Carubv10028202m.g Carubv10000575m.g Carubv10021237m.g Carubv10022539m.g Carubv10024033m.g Carubv10012023m.g Carubv10025184m.g Carubv10011032m.g Carubv10014530m.g Carubv10004890m.g Carubv10026055m.g Carubv10007234m.g Carubv10019673m.g Carubv10021841m.g Carubv10011324m.g Carubv10021842m.g Carubv10022157m.g Carubv10016703m.g Carubv10006579m.g Carubv10001279m.g Carubv10003117m.g Carubv10007943m.g
Carubv10003616m.g Carubv10014242m.g Carubv10012576m.g Carubv10022406m.g Carubv10007511m.g Carubv10016159m.g Carubv10012703m.g Carubv10023788m.g Carubv10018893m.g Carubv10022062m.g Carubv10010635m.g Carubv10014108m.g Carubv10003252m.g Carubv10001139m.g Carubv10027429m.g Carubv10002081m.g Carubv10014793m.g Carubv10019491m.g Carubv10017413m.g Carubv10008874m.g Carubv10020435m.g Carubv10014484m.g Carubv10009735m.g Carubv10007921m.g Carubv10023147m.g
Carubv10003166m.g Carubv10002104m.g Carubv10025605m.g Carubv10011942m.g Carubv10012936m.g Carubv10022106m.g Carubv10024854m.g Carubv10010309m.g Carubv10008759m.g Carubv10002738m.g Carubv10015476m.g Carubv10011166m.g Carubv10013345m.g Carubv10020013m.g Carubv10001968m.g Carubv10001332m.g Carubv10017459m.g Carubv10017796m.g Carubv10012906m.g Carubv10014624m.g Carubv10004178m.g Carubv10023786m.g Carubv10018754m.g Carubv10001621m.g Carubv10012110m.g
Carubv10012871m.g Carubv10001013m.g Carubv10007294m.g Carubv10003113m.g Carubv10006426m.g Carubv10028556m.g Carubv10027572m.g Carubv10009471m.g Carubv10017126m.g Carubv10008955m.g Carubv10017909m.g Carubv10015015m.g Carubv10021098m.g Carubv10018765m.g Carubv10019513m.g Carubv10008889m.g Carubv10024692m.g Carubv10012824m.g Carubv10026800m.g Carubv10024782m.g Carubv10018027m.g Carubv10016930m.g Carubv10023874m.g Carubv10006847m.g Carubv10024097m.g
Carubv10008237m.g Carubv10005653m.g Carubv10014212m.g Carubv10027827m.g Carubv10025059m.g Carubv10022564m.g Carubv10001097m.g Carubv10019378m.g Carubv10024693m.g Carubv10004580m.g Carubv10000669m.g Carubv10024348m.g Carubv10021519m.g Carubv10001131m.g Carubv10021715m.g Carubv10026827m.g Carubv10021796m.g Carubv10004948m.g Carubv10010440m.g Carubv10010583m.g Carubv10016409m.g Carubv10021767m.g Carubv10009088m.g Carubv10013405m.g Carubv10016337m.g
Carubv10009220m.g Carubv10009468m.g Carubv10017011m.g Carubv10022493m.g Carubv10020018m.g Carubv10026294m.g Carubv10025451m.g Carubv10023991m.g Carubv10014619m.g Carubv10001234m.g Carubv10011863m.g Carubv10001418m.g Carubv10009044m.g Carubv10014269m.g Carubv10022903m.g Carubv10026118m.g Carubv10007888m.g Carubv10021115m.g Carubv10023764m.g Carubv10009467m.g Carubv10017686m.g Carubv10010155m.g Carubv10004341m.g Carubv10017205m.g Carubv10016497m.g
Carubv10010623m.g Carubv10004180m.g Carubv10008352m.g Carubv10014228m.g Carubv10023664m.g Carubv10003254m.g Carubv10009781m.g Carubv10009611m.g Carubv10000410m.g Carubv10020468m.g Carubv10001185m.g Carubv10017581m.g Carubv10011891m.g Carubv10024741m.g Carubv10016435m.g Carubv10012579m.g Carubv10025111m.g Carubv10018121m.g Carubv10013396m.g Carubv10005887m.g Carubv10024724m.g Carubv10011952m.g Carubv10019118m.g Carubv10021433m.g Carubv10016087m.g
